L-arginine biosynthesis in Nocardia ignorata

Class: Amino-acid biosynthesis. Proteins placed by automatic annotation (unreviewed entries).

Sub-pathway: N(2)-acetyl-L-ornithine from L-glutamate
Step 1 of 4: amino-acid N-acetyltransferase (EC 2.3.1.1); glutamate N-acetyltransferase (EC 2.3.1.35). Genes: argJ (DFR75_1159, A0A4R6P2C8)
  L-glutamate + acetyl-CoA = N-acetyl-L-glutamate + CoA + H(+) [RHEA:24292]
  N(2)-acetyl-L-ornithine + L-glutamate = N-acetyl-L-glutamate + L-ornithine [RHEA:15349]
Step 2 of 4: acetylglutamate kinase (EC 2.7.2.8). Genes: argB (DFR75_11510, A0A4R6NZN3)
  N-acetyl-L-glutamate + ATP = N-acetyl-L-glutamyl 5-phosphate + ADP [RHEA:14629]
Step 3 of 4: N-acetyl-gamma-glutamyl-phosphate reductase (EC 1.2.1.38). Genes: argC (DFR75_1158, A0A4R6NXF8)
  N-acetyl-L-glutamate 5-semialdehyde + phosphate + NADP(+) = N-acetyl-L-glutamyl 5-phosphate + NADPH + H(+) [RHEA:21588]
Step 4 of 4: acetylornithine transaminase (EC 2.6.1.11). Genes: argD (DFR75_11511, A0A4R6NY46)
  N(2)-acetyl-L-ornithine + 2-oxoglutarate = N-acetyl-L-glutamate 5-semialdehyde + L-glutamate [RHEA:18049]

Sub-pathway: carbamoyl phosphate from bicarbonate
Step 1 of 1: carbamoyl-phosphate synthase (glutamine-hydrolyzing) (EC 6.3.5.5). Genes: carA (DFR75_101430, A0A4R6PRA5)
  hydrogencarbonate + L-glutamine + 2 ATP + H2O = carbamoyl phosphate + L-glutamate + 2 ADP + phosphate + 2 H(+) [RHEA:18633]
  L-glutamine + H2O = L-glutamate + NH4(+) [RHEA:15889]
Step 1 of 1: carbamoyl-phosphate synthase (glutamine-hydrolyzing) (EC 6.3.5.5); carbamoyl-phosphate synthase (ammonia) (EC 6.3.4.16). Genes: carB (DFR75_101429, A0A4R6PTF0)
  hydrogencarbonate + L-glutamine + 2 ATP + H2O = carbamoyl phosphate + L-glutamate + 2 ADP + phosphate + 2 H(+) [RHEA:18633]
  hydrogencarbonate + NH4(+) + 2 ATP = carbamoyl phosphate + 2 ADP + phosphate + 2 H(+) [RHEA:18029]

Sub-pathway: L-arginine from L-ornithine and carbamoyl phosphate
Step 2 of 3: argininosuccinate synthase (EC 6.3.4.5). Genes: argG (DFR75_11520, A0A4R6NZP1)
  L-citrulline + L-aspartate + ATP = 2-(N(omega)-L-arginino)succinate + AMP + diphosphate + H(+) [RHEA:10932]
Step 3 of 3: argininosuccinate lyase (EC 4.3.2.1). Genes: argH (DFR75_11521, A0A4R6NY55)
  2-(N(omega)-L-arginino)succinate = fumarate + L-arginine [RHEA:24020]

Not placed at a step:
Other members. Genes: argR (DFR75_11513, A0A4R6NZ92)
